Protein lipoylation via endogenous pathway in Streptomyces clavuligerus

Class: Protein modification. Proteins placed by automatic annotation (unreviewed entries).

Sub-pathway: protein N(6)-(lipoyl)lysine from octanoyl-[acyl-carrier-protein]
Step 1 of 2: lipoyl(octanoyl) transferase (EC 2.3.1.181). Genes: lipB (SCLAV_1410, B5GV22)
  octanoyl-[ACP] + L-lysyl-[protein] = N(6)-octanoyl-L-lysyl-[protein] + holo-[ACP] + H(+) [RHEA:17665]
Step 2 of 2: lipoyl synthase (EC 2.8.1.8). Genes: lipA (SCLAV_1411, B5GV23)
  [[Fe-S] cluster scaffold protein carrying a second [4Fe-4S](2+) cluster] + N(6)-octanoyl-L-lysyl-[protein] + 2 oxidized [2Fe-2S]-[ferredoxin] + 2 S-adenosyl-L-methionine + 4 H(+) = [[Fe-S] cluster scaffold protein] + N(6)-[(R)-dihydrolipoyl]-L-lysyl-[protein] + 4 Fe(3+) + 2 hydrogen sulfide + 2 5'-deoxyadenosine + 2 L-methionine + 2 reduced [2Fe-2S]-[ferredoxin] [RHEA:16585]
